Cardiolipin biosynthesis

Organism: Secale cereale
Source: Plant Reactome R-SCR-1119260; GO: cardiolipin biosynthetic process (GO:0032049)

Inferred computationally, by protein orthology, from the curated rice pathway; names of forms and residue numbers follow that pathway's proteins.

Parent pathway: Fatty acid and lipid metabolism

Steps in order:

(1) CDP-DAG synthesis
Equation: CTP [cytosol] + PA [cytosol] -> CDP-DAG [endoplasmic reticulum membrane] + PPi [cytosol]
Catalysed by: Phosphatidate cytidylyltransferase [endoplasmic reticulum membrane], phosphatidate cytidylyltransferase activity (EC 2.7.7.41)
Where:
  PA = phosphatidate(2-)
  CDP-DAG = CDP-diacylglycerol(2-)
  Phosphatidate cytidylyltransferase = any of Homologues of phosphatidate cytidylyltransferase, SECCE5Rv1G0319860
  Homologues of phosphatidate cytidylyltransferase = any of SECCE3Rv1G0189670, SECCE1Rv1G0000960
Follows, from another pathway: Synthesis of phosphatidic acid (in Phospholipid biosynthesis I)
Followed by: step 2
Leads on, in another pathway, to: Synthesis of phosphatidylserine (in Phospholipid biosynthesis I)

(2) CDP-diacylglycerol+glycerol-3-phosphate-->phosphatidylglycerol phosphate+CMP
Equation: CDP-DAG [mitochondrial inner membrane] + G3P [mitochondrial matrix] -> CMP [mitochondrial matrix] + Phosphatidylglycerol phosphate [mitochondrial inner membrane]
Catalysed by: SECCE3Rv1G0193310 [mitochondrial inner membrane], CDP-diacylglycerol-glycerol-3-phosphate 3-phosphatidyltransferase activity (EC 2.7.8.5)
Where:
  G3P = sn-glycerol 3-phosphate(2-)
  CMP = cytidine 5'-monophosphate(2-)
Followed by: step 3

(3) phosphatidylglycerol-phosphate+H2O-->phosphatidyl-glycerol+phosphate
Equation: H2O [mitochondrial matrix] + Phosphatidylglycerol phosphate [mitochondrial inner membrane] -> Pi [mitochondrial matrix] + L-1-phosphatidyl-glycerol [mitochondrial inner membrane]
Catalysed by: Phosphatidylglycerophosphatase (SECCE3Rv1G0193530) [mitochondrial matrix], phosphatidylglycerophosphatase activity (EC 3.1.3.27)
Where:
  L-1-phosphatidyl-glycerol = an L-1-phosphatidyl-glycerol
Followed by: step 4

(4) phosphatidyl-glycerol+CDP-diacylglycerol-->Cardiolipin+CMP
Equation: L-1-phosphatidyl-glycerol [mitochondrial inner membrane] + CDP-DAG [mitochondrial inner membrane] -> cardiolipin [mitochondrial inner membrane] + CMP [mitochondrial matrix]
Catalysed by: SECCE7Rv1G0478770 [mitochondrial inner membrane], cardiolipin synthase activity (EC 2.7.8)

Genes (6): SECCE1Rv1G0000960, SECCE3Rv1G0189670, SECCE3Rv1G0193310, SECCE3Rv1G0193530, SECCE5Rv1G0319860, SECCE7Rv1G0478770